Gut microbiome atlas model msp_1437, a genome-scale metabolic model of unclassified Lachnoclostridium (metagenomic species pangenome msp_1437): subsystems with one or two reactions
The model file names no subsystems; reactions are grouped by the subsystem or pathway that their identifiers have in BiGG, VMH, KEGG or MetaCyc, so a group may be only a fragment of its pathway.

(aminomethyl)phosphonate degradation
- H2O + PPi → 2 Phosphate + 2 H+ in the cytosol. Pyrophosphate phosphohydrolase (EC 3.6.1.1), no gene assigned.

pyruvate fermentation to acetate and lactate I
- NAD + CoA + Pyruvate → NADH + CO2 + Acetyl-CoA in the cytosol. pyruvate:NAD+ 2-oxidoreductase (CoA-acetylating) (EC 1.2.4.1, 1.8.1.4, 2.3.1.12, 1.2.1.51), no gene assigned.

superoxide radicals degradation
- 2 O2- → O2 + H2O2 in the cytosol. Superoxide:superoxide oxidoreductase (EC 1.15.1.1), no gene assigned.

D-Alanine metabolism
- L-Alanine ⇌ D-Alanine in the cytosol. L-Alanine racemase (EC 5.1.1.1), no gene assigned.
- ATP + 2 D-Alanine → ADP + Phosphate + H+ + Ala-Ala in the cytosol. D-AlanineD-Alanine ligase (ADP-forming) (EC 6.3.2.4), no gene assigned.

Synthesis and degradation of ketone bodies
- HMG-CoA ⇌ Acetyl-CoA + Acetoacetate in the cytosol. (S)-3-Hydroxy-3-methylglutaryl-CoA acetoacetate-lyase (EC 4.1.3.4), no gene assigned.
- Succinyl-CoA + Acetoacetate ⇌ Succinate + Acetoacetyl-CoA in the cytosol. Succinyl-CoA:3-oxo-acid CoA-transferase (EC 2.8.3.5), no gene assigned.

Sulfur metabolism
- H2O + O2 + Sulfite → H2O2 + Sulfate + H+ in the cytosol. Sulfite:oxygen oxidoreductase (EC 1.8.3.1), no gene assigned.

S-methyl-5-thio-alpha-D-ribose 1-phosphate degradation II
- MTTL + O-Acetyl-L-homoserine → Acetate + L-Methionine + H+ in the cytosol. O-Acetyl-L-homoserine acetate-lyase (adding methanethiol) (EC 2.5.1.49, 4.2.99.10), no gene assigned.

Ubiquinone and other terpenoid-quinone biosynthesis
- 2-Oxoglutarate + L-Tyrosine ⇌ L-Glutamate + p-hydroxyphenylpyruvate in the cytosol. L-Tyrosine:2-oxoglutarate aminotransferase (EC 2.6.1.1, 2.6.1.1, 2.6.1.9, 2.6.1.5, 2.6.1.57, 2.6.1.9), no gene assigned.

Phosphonate and phosphinate metabolism
- H2O + Phosphonoacetaldehyde → Phosphate + Acetaldehyde in the cytosol. 2-Phosphonoacetaldehyde phosphonohydrolase (EC 3.11.1.1), no gene assigned.

Benzoate degradation
- NAD + cis-1,2-dihydroxybenzoate → NADH + CO2 + Catechol in the cytosol. cis-1,2-dihydroxycyclohexa-3,5-diene-1-carboxylate:NAD+ (EC 1.3.1.25), no gene assigned.
- H+ + 4-Carboxymuconolactone ⇌ CO2 + 3-oxoadipate-enol-lactone in the cytosol. 4-Carboxymuconolactone carboxy-lyase (EC 4.1.1.44), no gene assigned.

beta-Alanine metabolism
- H2O + NAD + 3-Aminopropanal → NADH + 2 H+ + beta-Alanine in the cytosol. beta-Aminopropion aldehyde:NAD+ oxidoreductase (EC 1.2.1.3), no gene assigned.

Carbon fixation in photosynthetic organisms
- D-fructose-6-phosphate + Glyceraldehyde3-phosphate ⇌ D-Xylulose5-phosphate + D-Erythrose4-phosphate in the cytosol. D-Fructose 6-phosphate:D-glyceraldehyde-3-phosphate glycolaldehyde (EC 2.2.1.1), no gene assigned.
- Sedoheptulose 1,7-bisphosphate ⇌ Glycerone-phosphate + D-Erythrose4-phosphate in the cytosol. Sedoheptulose 1,7-bisphosphate D-glyceraldehyde-3-phosphate-lyase (EC 4.1.2.13), no gene assigned.

Aminobenzoate degradation
- H2O + Benzoyl phosphate → Phosphate + 2 H+ + Benzoate in the cytosol. Benzoyl phosphate phosphohydrolase (EC 3.6.1.7), no gene assigned.
- H2O + 4-Nitrophenyl phosphate → Phosphate + H+ + PNP in the cytosol. 4-Nitrophenyl phosphate phosphohydrolase (EC 3.1.3.1, 3.1.3.2, 3.1.3.41), no gene assigned.

succinoglycan biosynthesis
- UDP-galactose + Undecaprenylphosphate ⇌ UMP + alpha-D-Galactosyl-diphosphoundecaprenol in the cytosol. UDP galactose:undecaprenyl-phosphate galactose phosphotransferase (EC 2.7.8.6), no gene assigned.

4-hydroxyphenylacetate degradation
- 4-Hydroxy-2-ketopimelate ⇌ Pyruvate + 4-Oxobutanoate in the cytosol. 4-hydroxy-2-oxo-heptandioate succinate semialdehyde-lyase (EC 4.1.2.-), no gene assigned.

Tyrosine metabolism
- 2,4-Dihydroxyhept-2-enedioate → Pyruvate + 4-Oxobutanoate in the cytosol. rxn01203 (EC 4.1.2.-), no gene assigned.
- NADH + H+ + 3,4-Dihydroxymandelaldehyde → NAD + 3,4-Dihydroxyphenylethyleneglycol in the cytosol. 3,4-Dihydroxyphenylethyleneglycol:NAD+ oxidoreductase (EC 1.1.1.1), no gene assigned.

L-idonate degradation
- NADH + H+ + 5-Dehydrogluconate → NAD + GLCN in the cytosol. D-Gluconate:NAD+ 5-oxidoreductase (EC 1.1.1.69), no gene assigned.
- NADPH + H+ + 5-Dehydrogluconate → NADP + GLCN in the cytosol. D-Gluconate:NADP+ 5-oxidoreductase (EC 1.1.1.69), no gene assigned.

sedoheptulose bisphosphate bypass
- ATP + Sedoheptulose7-phosphate → ADP + Sedoheptulose 1,7-bisphosphate in the cytosol. ATP:Sedoheptulose 7-phosphate 1-phosphotransferase (EC 2.7.1.11), no gene assigned.

L-lysine biosynthesis I
- Pyruvate + L-Aspartate4-semialdehyde → 2 H2O + H+ + Dihydrodipicolinate in the cytosol. L-Aspartate-4-semialdehyde hydro-lyase (adding pyruvate and (EC 4.2.1.52), no gene assigned.

Cyanoamino acid metabolism
- H2O + (R)-Amygdalin → D-Glucose + (R)-Prunasin in the cytosol. amygdalin beta-glucosidase (EC 3.2.1.117), no gene assigned.
- H2O + (R)-Prunasin → D-Glucose + Mandelonitrile in the cytosol. (R)-Prunasin beta-D-glucohydrolase (EC 3.2.1.118), no gene assigned.

Polyketide sugar unit biosynthesis
- 2-Oxoglutarate + dTDP-4-amino-4,6-dideoxy-D-glucose → L-Glutamate + dTDP-4-oxo-6-deoxy-D-glucose in the cytosol. dTDP-4-amino-4,6-dideoxy-D-glucose:2-oxoglutarate aminotransferase (EC 2.6.1.33), no gene assigned.
- NADPH + H+ + dTDP-3,4-dioxo-2,6-dideoxy-D-glucose ⇌ NADP + dTDP-4-oxo-2,6-dideoxy-D-glucose in the cytosol. dTDP-4-oxo-2,6-dideoxy-D-glucose:NADP+ 3-oxidoreductase (EC 1.1.1.-), no gene assigned.

superpathway of pentose and pentitol degradation
- D-Arabinonate → H2O + 2-Dehydro-3-deoxy-D-xylonate in the cytosol. D-Arabinonate hydro-lyase (EC 4.2.1.5), no gene assigned.

methylglyoxal degradation VI
- NADH + H+ + D-Lactaldehyde → NAD + (R)-1,2-Propanediol in the cytosol. (R)-Propane-1,2-diol:NAD+ oxidoreductase (EC 1.1.1.77), no gene assigned.

D-Arginine and D-ornithine metabolism
- H2O + NADP + 2,4-Diaminopentanoate ⇌ NADPH + NH3 + H+ + 2-Amino-4-oxopentanoate in the cytosol. D-threo-2,4-diaminopentanoate:NADP+ oxidoreductase(phosphorylating) (EC 1.2.1.12, 1.4.1.12), no gene assigned.

enterobacterial common antigen biosynthesis
- 2-Oxoglutarate + dTDP-4-amino-4,6-dideoxy-D-galactose → L-Glutamate + dTDP-4-oxo-6-deoxy-D-glucose in the cytosol. dTDP-4-amino-4,6-dideoxy-D-galactose:2-oxoglutarate aminotransferase (EC 2.6.1.59, 2.6.1.33), no gene assigned.

lactose degradation II
- H2O + 3-Ketolactose → beta-D-Glucose + 3-Keto-beta-D-galactose in the cytosol. 3-Ketolactose galactohydrolase (EC 3.2.1.23), no gene assigned.

Phenylpropanoid biosynthesis
- H2O + beta-D-Glucosyl-2-coumarinate → D-Glucose + 2-Coumarinate in the cytosol. beta-D-Glucosyl-2-coumarinate glucohydrolase (EC 3.2.1.21), no gene assigned.
- S-Adenosyl-L-methionine + 5-Hydroxyferuloyl-CoA ⇌ S-Adenosyl-homocysteine + H+ + Sinapoyl-CoA in the cytosol. S-adenosyl-L-methionine:caffeoyl-CoA 3-O-methyltransferase (EC 2.1.1.104), no gene assigned.

Chlorocyclohexane and chlorobenzene degradation
- H2O + Chloroacetic acid ⇌ H+ + Cl- + Glycolate in the cytosol. Chloroacetic acid halidohydrolase (EC 3.8.1.2, 3.8.1.3), no gene assigned.

Lipopolysaccharide biosynthesis
- H2O + D-Glycero-D-manno-heptose1-7-bisphosphate → Phosphate + H+ + D-Glycero-D-manno-heptose1-phosphate in the cytosol. D-glycero-D-manno-heptose 1,7-bisphosphate phosphatase (EC 3.1.-.-), no gene assigned.

Limonene and pinene degradation
- H2O + NAD + Perillaldehyde → NADH + 2 H+ + Perillic acid in the cytosol. Aldehyde:NAD+ oxidoreductase (EC 1.2.1.3), no gene assigned.

Biosynthesis of ansamycins
- ribose-5-phosphate + Aminofructose 6-phosphate → Sedoheptulose7-phosphate + Iminoerythrose 4-phosphate in the cytosol. sedoheptulose-7-phosphate:D-glyceraldehyde-3-phosphate (EC 2.2.1.1), no gene assigned.

Biosynthesis of vancomycin group antibiotics
- S-Adenosyl-L-methionine + dTDP-3-amino-2,3,6-trideoxy-D-threo-hexopyranos-4-ulose → S-Adenosyl-homocysteine + H+ + dTDP-3-amino-2,3,6-trideoxy-C-methyl-D-erythro-hexopyranos-4-ulose in the cytosol. rxn04476, no gene assigned.

Naphthalene degradation
- NADH + H+ + 1-Naphthaldehyde → NAD + 1-Naphthalenemethanol in the cytosol. alcohol:NAD+ oxidoreductase (EC 1.1.1.1), no gene assigned.
- NADH + H+ + 2-Naphthaldehyde → NAD + (2-Naphthyl)methanol in the cytosol. alcohol:NAD+ oxidoreductase (EC 1.1.1.1), no gene assigned.

Metabolism of xenobiotics by cytochrome P450
- NADP + 1,2-Dihydronaphthalene-1,2-diol → NADPH + H+ + 1,2-Naphthalenediol in the cytosol. 1,2-Dihydronaphthalene-1,2-diol dehydrogenase (EC 1.3.1.20), no gene assigned.

adenosylcobalamin biosynthesis II (aerobic)
- S-Adenosyl-homocysteine + H+ + Precorrin 2 → S-Adenosyl-L-methionine + Precorrin 1 in the cytosol. S-adenosyl-L-methionine:precorrin-1 C-methyltransferase (EC 2.1.1.107), no gene assigned.
- S-Adenosyl-homocysteine + H+ + Precorrin 1 → S-Adenosyl-L-methionine + UroporphyrinogenIII in the cytosol. S-adenosyl-L-methionine:uroporphyrinogen-III C-methyltransferase (EC 2.1.1.107), no gene assigned.

kojibiose degradation
- Phosphate + H+ + 2-alpha-D-Glucosyl-D-glucose ⇌ D-Glucose + beta-D-Glucose 1-phosphate in the cytosol. 2-alpha-D-glucosyl-D-glucose:phosphate beta-D-glucosyltransferase (EC 2.4.1.230), no gene assigned.

long-chain fatty acid activation
- ATP + CoA + H+ + Myristic acid → PPi + AMP + Myristoyl-CoA in the cytosol. fatty-acid--CoA ligase (tetradecanoate) (EC 6.2.1.3), no gene assigned.

Fatty Acid Degradation
- NADH + H+ + RCHO → NAD + 1-Alcohol in the cytosol. primary_alcohol:NAD+ oxidoreductase (EC 1.1.1.1, 1.1.1.71), no gene assigned.
- NAD + Reduced rubredoxin ⇌ NADH + H+ + Oxidized rubredoxin in the cytosol. Rubredoxin:NAD+ oxidoreductase (EC 1.18.1.1, 1.18.1.4), no gene assigned.

N-Glycan biosynthesis
- GDP-mannose + Dolichyl phosphate ⇌ GDP + Dolichyl phosphate D-mannose in the cytosol. GDPmannose:dolichyl-phosphate O-beta-D-mannosyltransferase (EC 2.4.1.83), no gene assigned.

Ether lipid metabolism
- Acyl-CoA + 1-Alkyl-sn-glycero-3-phosphate → CoA + 2-Acyl-1-alkyl-sn-glycero-3-phosphate in the cytosol. Acetyl-CoA:1-alkyl-sn-glycero-3-phosphate 2-O-acetyltransferase (EC 2.3.1.51), no gene assigned.

Glycosphingolipid biosynthesis - ganglio series
- H2O + GM2 → N-Acetyl-D-chondrosamine + GM3 in the cytosol. N-Acetyl-D-galactosaminyl-(N-acetylneuraminyl)-D-galactosyl-D- (EC 3.2.1.52), no gene assigned.

Penicillin and cephalosporin biosynthesis
- H2O + Penam → H+ + Penicilloic acid in the cytosol. Penicillin hydrolase (EC 3.5.2.6), no gene assigned.

UREA CYCLE
- 2 ATP + NH3 + H2CO3 → 2 ADP + Phosphate + H+ + Carbamoylphosphate in the cytosol. rxn07456 (EC 6.3.5.5), no gene assigned.

Biosynthesis of unsaturated fatty acids
- NADPH + H+ + 3-Oxostearoyl-CoA → NADP + 3-Hydroxystearoyl-CoA in the cytosol. rxn07573 (EC 1.1.1.-), no gene assigned.

superpathway of cytosolic glycolysis (plants), pyruvate dehydrogenase and TCA cycle
- NAD + CoA + 2-Oxoglutarate → NADH + CO2 + Succinyl-CoA in the cytosol. 2-Oxogluterate dehydrogenase (EC 1.2.4.2, 1.8.1.4, 2.3.1.61), no gene assigned.

superpathway of fatty acid biosynthesis II (plant)
- NADH + H+ + (2E)-Hexadecenoyl-[acp] → NAD + Palmitoyl-ACP in the cytosol. enoyl-[acyl-carrier-protein] reductase (NADH) (n-C16:0) (EC 1.3.1.9), no gene assigned.
- H2O + Palmitoyl-ACP → H+ + Palmitate + ACP in the cytosol. fatty-acyl-ACP hydrolase (EC 3.1.2.14), no gene assigned.

spermine and spermidine degradation I
- Acetyl-CoA + Spermidine → CoA + H+ + N1-Acetylspermidine in the cytosol. Spermidine acetyltransferase (EC 2.3.1.57), no gene assigned.

superpathway of phospholipid biosynthesis I (bacteria)
- Glycerol-3-phosphate + strcoa → CoA + 1-octadecanoyl-sn-glycerol 3-phosphate in the cytosol. stearoyl-glycerol-3-phosphate O-acyltransferase (EC 2.3.1.15), no gene assigned.

ketogluconate metabolism
- NADP + L-Sorbosonate ⇌ NADPH + H+ + 2,5-diketo-D-gluconate in the cytosol. 2-dehydro-L-idonate:NADP+ 5-oxidoreductase (EC 1.1.1.274), no gene assigned.

ATP biosynthesis
- ADP [cytosol] + Phosphate [cytosol] + 4 H+ [extracellularC] → H2O [cytosol] + ATP [cytosol] + 3 H+ [cytosol]. ATP synthase (four protons for one ATP) (periplasm) (EC 3.6.3.14, 7.1.2.2), no gene assigned.

L-leucine degradation I
- ADP + Phosphate + Isovaleryl-CoA → ATP + CoA + Isovaleric acid in the cytosol. 4-Methyl-2-oxopentanoate:NAD+ oxidoreductase (EC 1.2.1.25), no gene assigned.